Organism: Methanocaldococcus vulcanius M7. Proteins placed by automatic annotation (unreviewed entries).

Member: S-methyl-5'-thioinosine phosphorylase (EC 2.4.2.44). Genes: Metvu_1143 (C9RHE9)
  S-methyl-5'-thioinosine + phosphate = 5-(methylsulfanyl)-alpha-D-ribose 1-phosphate + hypoxanthine [RHEA:30643]

Pathway: purine nucleoside salvage (purine metabolism) in Methanocaldococcus vulcanius M7.
